Pathway: Ribosome - Faecalibacillus intestinalis
KEGG pathway fit03010
Organism: Faecalibacillus intestinalis (Prokaryotes > Bacteria > other Bacillota > Faecalibacillus)
Projected from a reference pathway through KEGG orthologs, so not all of it need apply to this organism.
Class: Genetic Information Processing > Translation

## Genes
- Fi14EGH31_r00010: 16S ribosomal RNA [K01977]
- Fi14EGH31_r00040: 16S ribosomal RNA [K01977]
- Fi14EGH31_r00070: 16S ribosomal RNA [K01977]
- Fi14EGH31_r00100: 16S ribosomal RNA [K01977]
- Fi14EGH31_r00130: 16S ribosomal RNA [K01977]
- Fi14EGH31_r00160: 16S ribosomal RNA [K01977]
- Fi14EGH31_r00210: 16S ribosomal RNA [K01977]
- Fi14EGH31_r00240: 16S ribosomal RNA [K01977]
- Fi14EGH31_r00270: 16S ribosomal RNA [K01977]
- Fi14EGH31_r00020: 23S ribosomal RNA [K01980]
- Fi14EGH31_r00050: 23S ribosomal RNA [K01980]
- Fi14EGH31_r00080: 23S ribosomal RNA [K01980]
- Fi14EGH31_r00110: 23S ribosomal RNA [K01980]
- Fi14EGH31_r00140: 23S ribosomal RNA [K01980]
- Fi14EGH31_r00170: 23S ribosomal RNA [K01980]
- Fi14EGH31_r00200: 23S ribosomal RNA [K01980]
- Fi14EGH31_r00230: 23S ribosomal RNA [K01980]
- Fi14EGH31_r00260: 23S ribosomal RNA [K01980]
- rpsB (Fi14EGH31_15580): 30S ribosomal protein S2 [K02967]
- rpsC (Fi14EGH31_04780): 30S ribosomal protein S3 [K02982]
- rpsD (Fi14EGH31_11010): 30S ribosomal protein S4 [K02986]
- rpsE (Fi14EGH31_04890): 30S ribosomal protein S5 [K02988]
- rpsF (Fi14EGH31_28070): 30S ribosomal protein S6 [K02990]
- rpsG (Fi14EGH31_04670): 30S ribosomal protein S7 [K02992]
- rpsH (Fi14EGH31_04860): 30S ribosomal protein S8 [K02994]
- rpsI (Fi14EGH31_25390): 30S ribosomal protein S9 [K02996]
- rpsJ (Fi14EGH31_04710): 30S ribosomal protein S10 [K02946]
- rpsK (Fi14EGH31_04970): 30S ribosomal protein S11 [K02948]
- rpsL (Fi14EGH31_04660): 30S ribosomal protein S12 [K02950]
- rpsM (Fi14EGH31_04960): 30S ribosomal protein S13 [K02952]
- rpsN (Fi14EGH31_04850): 30S ribosomal protein S14 [K02954]
- rpsO (Fi14EGH31_17170): 30S ribosomal protein S15 [K02956]
- rpsP (Fi14EGH31_15700): 30S ribosomal protein S16 [K02959]
- rpsQ (Fi14EGH31_04810): 30S ribosomal protein S17 [K02961]
- rpsR (Fi14EGH31_28050): 30S ribosomal protein S18 [K02963]
- rpsS (Fi14EGH31_04760): 30S ribosomal protein S19 [K02965]
- rpsT (Fi14EGH31_17730): 30S ribosomal protein S20 [K02968]
- rpsU (Fi14EGH31_18700): 30S ribosomal protein S21 [K02970]
- rplA (Fi14EGH31_04600): 50S ribosomal protein L1 [K02863]
- rplB (Fi14EGH31_04750): 50S ribosomal protein L2 [K02886]
- rplC (Fi14EGH31_04720): 50S ribosomal protein L3 [K02906]
- rplD (Fi14EGH31_04730): 50S ribosomal protein L4 [K02926]
- rplE (Fi14EGH31_04840): 50S ribosomal protein L5 [K02931]
- rplF (Fi14EGH31_04870): 50S ribosomal protein L6 [K02933]
- rplI (Fi14EGH31_00860): 50S ribosomal protein L9 [K02939]
- rplJ (Fi14EGH31_04610): 50S ribosomal protein L10 [K02864]
- rplK (Fi14EGH31_04590): 50S ribosomal protein L11 [K02867]
- rplL (Fi14EGH31_04620): 50S ribosomal protein L7/L12 [K02935]
- rplM (Fi14EGH31_25400): 50S ribosomal protein L13 [K02871]
- rplN (Fi14EGH31_04820): 50S ribosomal protein L14 [K02874]
- rplO (Fi14EGH31_04910): 50S ribosomal protein L15 [K02876]
- rplP (Fi14EGH31_04790): 50S ribosomal protein L16 [K02878]
- rplQ (Fi14EGH31_04990): 50S ribosomal protein L17 [K02879]
- rplR (Fi14EGH31_04880): 50S ribosomal protein L18 [K02881]
- rplS (Fi14EGH31_15660): 50S ribosomal protein L19 [K02884]
- rplT (Fi14EGH31_23280): 50S ribosomal protein L20 [K02887]
- rplU (Fi14EGH31_08550): 50S ribosomal protein L21 [K02888]
- rplV (Fi14EGH31_04770): 50S ribosomal protein L22 [K02890]
- rplW (Fi14EGH31_04740): 50S ribosomal protein L23 [K02892]
- rplX (Fi14EGH31_04830): 50S ribosomal protein L24 [K02895]
- rpmA (Fi14EGH31_08570): 50S ribosomal protein L27 [K02899]
- rpmB (Fi14EGH31_08720): 50S ribosomal protein L28 [K02902]
- rpmC (Fi14EGH31_04800): 50S ribosomal protein L29 [K02904]
- rpmD (Fi14EGH31_04900): 50S ribosomal protein L30 [K02907]
- rpmE (Fi14EGH31_26980): 50S ribosomal protein L31 [K02909]
- rpmF (Fi14EGH31_20020): 50S ribosomal protein L32 [K02911]
- rpmG2_1 (Fi14EGH31_15310): 50S ribosomal protein L33 2 [K02913]
- rpmG2_2 (Fi14EGH31_24910): 50S ribosomal protein L33 2 [K02913]
- Fi14EGH31_29480: hypothetical protein [K02914]
- rpmI (Fi14EGH31_23290): 50S ribosomal protein L35 [K02916]
- rpmJ (Fi14EGH31_04950): 50S ribosomal protein L36 [K02919]
